D-Glutamine and D-glutamate metabolism in Psychrobacter glaciei
Subsystem of Psychrobacter_glaciei_A18_bc62_testmultiplegenomes (TheMEMOLab/SalmonMicrobialGenomeAtlas_SMGA), a genome-scale metabolic model of Psychrobacter glaciei. It holds 3 reactions and 3 genes.
The model file names no subsystems; reactions are grouped by the subsystem or pathway that their identifiers have in BiGG, VMH, KEGG or MetaCyc, so a group may be only a fragment of its pathway.

1. glutamate racemase (R_rxn00193), EC 5.1.1.3
   L-Glutamate <=> D-Glutamate  (cytosol)
   Genes: Psychrobacter_glaciei_A18_bc62__testmultiplegenomes.RAST.CDS.11

2. UDP N acetylmuramoyl L alanine D glutamate ligaseADP forming (R_rxn02008), EC 6.3.2.9
   ATP + D-Glutamate + UDP-N-acetylmuramoyl-L-alanine => H+ + ADP + Phosphate + UDP-N-acetylmuramoyl-L-alanyl-D-glutamate  (cytosol)
   Genes: Psychrobacter_glaciei_A18_bc62__testmultiplegenomes.RAST.CDS.2899

3. UDP N acetylmuramate L alanine ligase ADP forming (R_rxn02286), EC 6.3.2.8
   ATP + L-Alanine + UDP-N-acetylmuramate => H+ + ADP + Phosphate + UDP-N-acetylmuramoyl-L-alanine  (cytosol)
   Genes: Psychrobacter_glaciei_A18_bc62__testmultiplegenomes.RAST.CDS.248